One subsystem of EMBL GEMs Bacillus gottheilii FJAT 2394, a genome-scale metabolic model of Bacillus gottheilii FJAT 2394: 9 reactions and 11 genes.
The model file names no subsystems; reactions are grouped by the subsystem or pathway that their identifiers have in BiGG, VMH, KEGG or MetaCyc, so a group may be only a fragment of its pathway.

- H2O + L-Histidinol phosphate -> L-Histidinol + Phosphate in the cytosol. Histidinol-phosphatase (EC 3.1.3.15), encoded by WP_066443003.1 or WP_066444046.1 or WP_066447856.1.
- H2O + L-Histidinol + 2 NAD+ -> 3 H+ + L-Histidine + 2 NADH in the cytosol. Histidinol dehydrogenase (EC 1.1.1.23), encoded by WP_066451350.1.
- L-Histidine -> Ammonium + Urocanate in the cytosol. Histidase r (EC 4.3.1.3), encoded by WP_066449597.1.
- H2O + Urocanate -> 4-Imidazolone-5-propanoate in the cytosol. Urocanase (EC 4.2.1.49), encoded by WP_066447427.1.
- H2O + 4-Imidazolone-5-propanoate -> H+ + N-Formimidoyl-L-glutamate in the cytosol. Imidazolonepropionase (EC 3.5.2.7), encoded by WP_066447430.1.
- 1-(5-Phosphoribosyl)-5-[(5-phosphoribosylamino)methylideneamino]imidazole-4-carboxamide <-> 5-[(5-phospho-1-deoxyribulos-1-ylamino)methylideneamino]-1-(5-phosphoribosyl)imidazole-4-carboxamide in the cytosol. 1-(5-phosphoribosyl)-5-[(5-phosphoribosylamino)methylideneamino)imidazole-4-carboxamide isomerase (EC 5.3.1.16), encoded by WP_066442616.1.
- ATP + Alpha-D-Ribose 5-phosphate <-> AMP + H+ + 5-Phospho-alpha-D-ribose 1-diphosphate in the cytosol. Phosphoribosylpyrophosphate synthetase (EC 2.7.6.1), encoded by WP_066441758.1.
- ATP + 5-Phospho-alpha-D-ribose 1-diphosphate -> Diphosphate + 1-(5-Phosphoribosyl)-ATP in the cytosol. ATP phosphoribosyltransferase (EC 2.4.2.17), encoded by WP_066442613.1.
- H2O + 1-(5-Phosphoribosyl)-ATP -> H+ + Diphosphate + 1-(5-Phosphoribosyl)-AMP in the cytosol. Phosphoribosyl-ATP pyrophosphatase (EC 3.6.1.31), encoded by WP_066442618.1.

Subsystem: Histidine metabolism